# Adgra2
Organism: Rattus norvegicus (translated from human by orthology)
Identifier: D4ADC7

Regulation collected from pathway and interaction resources:
1. Sdc1 (Syndecan-1) acts on Adgra2 [CellChatDB, CellPhoneDB, ICELLNET; PMID 31462748, 30477585]
2. Sdc2 acts on Adgra2 [CellChatDB, CellPhoneDB, ICELLNET; PMID 31462748, 30477585]
3. A6IB96 acts on Adgra2 [Cellinker; PMID 28289266]
4. A6JAJ1 acts on Adgra2 [Cellinker, Wojtowicz2020; PMID 32822567]
5. Hapln1 (Hyaluronan and proteoglycan link protein 1) acts on Adgra2 [Cellinker, Wojtowicz2020; PMID 32822567]
6. Wnt7b acts on Adgra2 [Cellinker; PMID 28289266]
7. Binding partners, no direction known: Dlg1 [HINT, Lit-BM-17; PMID 15021905, 24550280]